L-arginine biosynthesis in Nitratireductor basaltis

Class: Amino-acid biosynthesis. Proteins placed by automatic annotation (unreviewed entries).

Sub-pathway: N(2)-acetyl-L-ornithine from L-glutamate
Step 1 of 4: amino-acid N-acetyltransferase (EC 2.3.1.1); glutamate N-acetyltransferase (EC 2.3.1.35). Genes: argJ (EL18_03225, A0A084U7N2)
  L-glutamate + acetyl-CoA = N-acetyl-L-glutamate + CoA + H(+) [RHEA:24292]
  N(2)-acetyl-L-ornithine + L-glutamate = N-acetyl-L-glutamate + L-ornithine [RHEA:15349]
Step 2 of 4: acetylglutamate kinase (EC 2.7.2.8). Genes: argB (EL18_02009, A0A084UDD2)
  N-acetyl-L-glutamate + ATP = N-acetyl-L-glutamyl 5-phosphate + ADP [RHEA:14629]
Step 3 of 4: N-acetyl-gamma-glutamyl-phosphate reductase (EC 1.2.1.38). Genes: argC (EL18_01466, A0A084UBU6)
  N-acetyl-L-glutamate 5-semialdehyde + phosphate + NADP(+) = N-acetyl-L-glutamyl 5-phosphate + NADPH + H(+) [RHEA:21588]
Step 4 of 4: acetylornithine transaminase (EC 2.6.1.11). Genes: argD (EL18_02246, A0A084UE15)
  N(2)-acetyl-L-ornithine + 2-oxoglutarate = N-acetyl-L-glutamate 5-semialdehyde + L-glutamate [RHEA:18049]

Sub-pathway: carbamoyl phosphate from bicarbonate
Step 1 of 1: carbamoyl-phosphate synthase (glutamine-hydrolyzing) (EC 6.3.5.5). Genes: carA (EL18_00583, A0A084U9D1)
  hydrogencarbonate + L-glutamine + 2 ATP + H2O = carbamoyl phosphate + L-glutamate + 2 ADP + phosphate + 2 H(+) [RHEA:18633]
  L-glutamine + H2O = L-glutamate + NH4(+) [RHEA:15889]
Step 1 of 1: carbamoyl-phosphate synthase (glutamine-hydrolyzing) (EC 6.3.5.5); carbamoyl-phosphate synthase (ammonia) (EC 6.3.4.16). Genes: carB (EL18_00577, A0A084U9C5)
  hydrogencarbonate + L-glutamine + 2 ATP + H2O = carbamoyl phosphate + L-glutamate + 2 ADP + phosphate + 2 H(+) [RHEA:18633]
  hydrogencarbonate + NH4(+) + 2 ATP = carbamoyl phosphate + 2 ADP + phosphate + 2 H(+) [RHEA:18029]

Sub-pathway: L-arginine from L-ornithine and carbamoyl phosphate
Step 2 of 3: argininosuccinate synthase (EC 6.3.4.5). Genes: argG (EL18_02888, A0A084U6P9)
  L-citrulline + L-aspartate + ATP = 2-(N(omega)-L-arginino)succinate + AMP + diphosphate + H(+) [RHEA:10932]
Step 3 of 3: argininosuccinate lyase (EC 4.3.2.1). Genes: argH (EL18_03199, A0A084U7K7)
  2-(N(omega)-L-arginino)succinate = fumarate + L-arginine [RHEA:24020]
